L-serine biosynthesis in Streptomyces seoulensis

Class: Amino-acid biosynthesis. Proteins placed by automatic annotation (unreviewed entries).

Sub-pathway: L-serine from 3-phospho-D-glycerate
Step 1 of 3: phosphoglycerate dehydrogenase (EC 1.1.1.95); 2-oxoglutarate reductase (EC 1.1.1.399). Genes: D0Z67_20685 (A0A4P6TY88)
  (2R)-3-phosphoglycerate + NAD(+) = 3-phosphooxypyruvate + NADH + H(+) [RHEA:12641]
  (R)-2-hydroxyglutarate + NAD(+) = 2-oxoglutarate + NADH + H(+) [RHEA:49612]
Step 2 of 3: phosphoserine transaminase (EC 2.6.1.52). Genes: serC (D0Z67_12685, A0A4P6TWC2)
  O-phospho-L-serine + 2-oxoglutarate = 3-phosphooxypyruvate + L-glutamate [RHEA:14329]
  4-(phosphooxy)-L-threonine + 2-oxoglutarate = (R)-3-hydroxy-2-oxo-4-phosphooxybutanoate + L-glutamate [RHEA:16573]
Step 3 of 3: phosphoserine phosphatase (EC 3.1.3.3). Genes: serB (D0Z67_05935, A0A4V0ZZ53)
  O-phospho-L-serine + H2O = L-serine + phosphate [RHEA:21208]
  O-phospho-D-serine + H2O = D-serine + phosphate [RHEA:24873]
